# KEGG_PRESENILIN_ENHANCER_2

Organism: Populus trichocarpa
Source: PlantGSEA

presenilin enhancer 2

Genes (1):
Potri.005G063100
